L-glutamate biosynthesis via GLT pathway in Hansenula ciferrii

Class: Amino-acid biosynthesis. Proteins placed by automatic annotation (unreviewed entries).

Sub-pathway: L-glutamate from 2-oxoglutarate and L-glutamine (NAD(+) route)
Step 1 of 1: glutamate synthase (NADH) (EC 1.4.1.14). Genes: BN7_3758 (K0KS91)
  2 L-glutamate + NAD(+) = L-glutamine + 2-oxoglutarate + NADH + H(+) [RHEA:13753]
